# Lipid metabolism > lipid degradation > fatty acid degradation > glyoxylate cycle > acetate-malate shunt

Organism: Davidia involucrata
Source: MapMan bin assignment (PLAZA 5.0)

Lipid metabolism > lipid degradation > fatty acid degradation > glyoxylate cycle > acetate-malate shunt > peroxisomal acetyl-CoA synthetase (ACN/BZU) (1):
Dinv44311

Identifier: 5.7.3.6.6
Parent bin: Lipid metabolism > lipid degradation > fatty acid degradation > glyoxylate cycle
Child terms with annotated genes: Lipid metabolism > lipid degradation > fatty acid degradation > glyoxylate cycle > acetate-malate shunt > peroxisomal acetyl-CoA synthetase (ACN/BZU) (1)
